pAo_NRRL_471 (panAsp-GEM): Growth
Organism: Aspergillus oryzae
1 reaction.

Boundary reactions, cytoplasm, leaves the system: biomass.